EMBL GEMs Streptococcus halotolerans HTS9: Aromatic Compound degradation
Organism: Streptococcus halotolerans HTS9
4 reactions and 1 gene.
The model file names no subsystems; reactions are grouped by the subsystem or pathway that their identifiers have in BiGG, VMH, KEGG or MetaCyc, so a group may be only a fragment of its pathway.

- Coenzyme A + 4 H+ + O-Succinylbenzoyl-CoA <-> Succinyl-CoA + Benzoyl-CoA in the cytosol. Benzoylsuccinyl-CoA thiolase, no gene assigned.
- H2O + Nicotinamide adenine dinucleotide + Benzaldehyde -> 2 H+ + Nicotinamide adenine dinucleotide - reduced + Benzoate in the cytosol. Benzaldehyde dehydrogenase (EC 1.2.1.29), encoded by WP_062707672.1.
- ATP + Coenzyme A + 4 H+ + Benzoate -> AMP + Diphosphate + Benzoyl-CoA in the cytosol. Benzoate CoA ligase (EC 6.2.1.25), no gene assigned.
- H2O + Nicotinamide adenine dinucleotide + 4-Hydroxybenzaldehyde -> 4-Hydroxybenzoate + 2 H+ + Nicotinamide adenine dinucleotide - reduced in the cytosol. VNDH 2 (EC 1.2.1.64), encoded by WP_062707672.1.